Non-phosphorylated Entner-Doudoroff pathway in Saccharothrix espanaensis DSM 44229

Genome GCF_000328705.1 (Actinomycetota); 10 of 11 orthologous groups present.

- Gdh, Glucose 1-dehydrogenase (COG1063; EC 1.1.1.47): BN6_RS19950 (WP_015101520.1, 326 aa), BN6_RS24675 (WP_015102478.1, 392 aa), BN6_RS24730 (WP_015102489.1, 385 aa), BN6_RS25435 (WP_015102638.1, 348 aa), BN6_RS25440 (WP_015102639.1, 377 aa), BN6_RS25585 (WP_015102669.1, 391 aa), BN6_RS27075 (WP_015102985.1, 345 aa), BN6_RS39930 (WP_231904867.1, 403 aa), BN6_RS41155 (WP_015105814.1, 344 aa)
  (1) D-glucose + NADP(+) = D-glucono-1,5-lactone + NADPH + H(+). (2) D-glucose + NAD(+) = D-glucono-1,5-lactone + NADH + H(+)
- Gld, Glucose 1-dehydrogenase (COG2303; EC 1.1.5.9): BN6_RS16320 (WP_015100778.1, 515 aa), BN6_RS18970 (WP_015101321.1, 547 aa), BN6_RS28565 (WP_015103305.1, 479 aa), BN6_RS37980 (WP_015105180.1, 572 aa)
  a quinone + D-glucose = D-glucono-1,5-lactone + a quinol
- Gnl, Gluconolactonase (COG3386; EC 3.1.1.17): BN6_RS05765 (WP_148302747.1, 281 aa), BN6_RS08335 (WP_015099135.1, 284 aa), BN6_RS14635 (WP_015100431.1, 305 aa), BN6_RS17845 (WP_015101090.1, 303 aa), BN6_RS26585 (WP_015102873.1, 301 aa)
  D-glucono-1,5-lactone + H2O = D-gluconate + H(+)
- GntK, Gluconate kinase (COG3265; EC 2.7.1.12): BN6_RS29040 (WP_015103400.1, 190 aa)
  D-gluconate + ATP = 6-phospho-D-gluconate + ADP + H(+)
- GntF, Gluconate kinase (COG1070; EC 2.7.1.12): BN6_RS01260 (WP_015097703.1, 475 aa), BN6_RS12630 (WP_015100028.1, 458 aa)
  D-gluconate + ATP = 6-phospho-D-gluconate + ADP + H(+)
- Gad, Gluconate dehydratase (COG4948; EC 4.2.1.39): BN6_RS02425 (WP_015097937.1, 318 aa), BN6_RS13545 (WP_015100217.1, 368 aa), BN6_RS32485 (WP_015104086.1, 367 aa)
  D-gluconate = 2-dehydro-3-deoxy-D-gluconate + H2O
- CutA, Glyceraldehyde dehydrogenase large chain (COG1529; EC 1.2.99.8): BN6_RS02405 (WP_015097933.1, 810 aa), BN6_RS14570 (WP_015100418.1, 739 aa), BN6_RS21720 (WP_015101878.1, 782 aa), BN6_RS23315 (WP_015102205.1, 698 aa)
  D-glyceraldehyde + A + H2O = (R)-glycerate + AH2 + H(+)
- CutB, Glyceraldehyde dehydrogenase medium chain (COG1319; EC 1.2.99.8): BN6_RS02410 (WP_015097934.1, 284 aa), BN6_RS14585 (WP_015100421.1, 290 aa), BN6_RS21715 (WP_015101877.1, 281 aa), BN6_RS23310 (WP_015102204.1, 329 aa)
  D-glyceraldehyde + A + H2O = (R)-glycerate + AH2 + H(+)
- CutC, Glyceraldehyde dehydrogenase small chain (COG2080; EC 1.2.99.8): BN6_RS02400 (WP_015097932.1, 182 aa), BN6_RS14580 (WP_015100420.1, 155 aa), BN6_RS21710 (WP_015101876.1, 173 aa), BN6_RS23305 (WP_015102203.1, 167 aa)
  D-glyceraldehyde + A + H2O = (R)-glycerate + AH2 + H(+)
- GarK, Glycerate 2-kinase (COG1929; EC 2.7.1.165): BN6_RS07920 (WP_015099048.1, 340 aa)
  (R)-glycerate + ATP = (2R)-2-phosphoglycerate + ADP + H(+)
Not found in this genome: GckA (COG2379)
